One subsystem of Path2Models BMID000000141085, a genome-scale metabolic model of Emericella nidulans (strain FGSC A4 / ATCC 38163 / CBS 112.46 / NRRL 194 / M139): 20 reactions and 18 genes.
The model assigns no subsystems; reactions are grouped by the KEGG pathway of their KEGG reaction, so a group may be only a fragment of its pathway. Arrows are two-way because the pipeline did not curate directions.

1. Acetyl-CoA:acetyl-CoA C-acetyltransferase, EC 2.3.1.16, 2.3.1.9
   CoA + acetoacetyl-CoA(4-) <-> 2 acetyl-CoA(4-)  (intracellular)
   Genes: AN1409_2 or AN4179_2

2. 3-Oxopropanoate:NAD+ oxidoreductase (decarboxylating, CoA-acetylating), EC 1.2.1.-, 1.2.1.18, 1.2.1.27
   CoA + 3-oxopropanoate + NAD(+) <-> NADH(2-) + CO(2) + acetyl-CoA(4-)  (intracellular)
   Genes: AN3591_2

3. 3-Oxopropanoate:NADP+ oxidoreductase (decarboxylating, CoA-acetylating), EC 1.2.1.-, 1.2.1.18
   CO(2) + acetyl-CoA(4-) + NADPH <-> CoA + 3-oxopropanoate + NADP(+)  (intracellular)
   Genes: AN3591_2

4. beta-alanine:2-oxoglutarate aminotransferase, EC 2.6.1.19, 2.6.1.55
   3-oxopropanoate + L-glutamate <-> beta-alanine zwitterion + 2-oxoglutarate  (intracellular)
   Genes: AN2248_2

5. L-Alanine:3-oxopropanoate aminotransferase, EC 2.6.1.18
   3-oxopropanoate + L-alanine zwitterion <-> beta-alanine zwitterion + pyruvate  (intracellular)
   Genes: AN2248_2

6. 3-oxopropanoate:NADP+ oxidoreductase (CoA-malonylating), EC 1.2.1.-, 1.2.1.18, 1.2.1.75
   H(+) + malonyl-CoA(5-) + NADPH <-> CoA + 3-oxopropanoate + NADP(+)  (intracellular)
   Genes: AN3591_2

7. Acetyl-CoA:carbon-dioxide ligase (ADP-forming), EC 6.4.1.2
   H(+) + malonyl-CoA(5-) + ADP + phosphate <-> acetyl-CoA(4-) + ATP + bicarbonate  (intracellular)
   Genes: AN6126_2

8. (S)-Methylmalonate semialdehyde:NAD+ oxidoreductase (CoA-propanoylating), EC 1.2.1.27
   CoA + NAD(+) + (S)-methylmalonate semialdehyde <-> NADH(2-) + CO(2) + propionyl-CoA(4-)  (intracellular)
   Genes: AN3591_2

9. 3-Oxopropanoate:NAD+ oxidoreductase (decarboxylating, CoA-acetylating), EC 1.2.1.18
   H(+) + NADH(2-) + (R)-methylmalonyl-CoA(5-) <-> CoA + NAD(+) + (S)-methylmalonate semialdehyde  (intracellular)
   Genes: AN3591_2

10. 2-Hydroxybutyrate:NAD+ oxidoreductase, EC 1.1.1.27
   H(+) + NADH(2-) + 2-oxobutanoate <-> 2-hydroxybutyrate + NAD(+)  (intracellular)
   Genes: AN5842_2

11. Propionyladenylate:CoA propionyltransferase, EC 6.2.1.1, 6.2.1.17
   H(+) + AMP + propionyl-CoA(4-) <-> CoA + propanoyl-AMP(1-)  (intracellular)
   Genes: AN5833_2 or AN5626_2

12. ATP:propanoate adenylyltransferase, EC 2.8.3.1, 6.2.1.1, 6.2.1.17
   H(+) + ATP + propionate <-> diphosphate(3-) + propanoyl-AMP(1-)  (intracellular)
   Genes: AN5833_2 or AN5626_2

13. Propanoyl-CoA:(acceptor) 2,3-oxidoreductase, EC 1.3.8.7, 1.3.99.3
   Electron-transferring flavoprotein + propionyl-CoA(4-) <-> a reduced electron-transfer flavoprotein + acryloyl-CoA(4-)  (intracellular)
   Genes: AN6761_2

14. 3-Hydroxypropionyl-CoA hydro-lyase, EC 4.2.1.116, 4.2.1.17
   H2O + acryloyl-CoA(4-) <-> 3-hydroxypropanoyl-CoA(4-)  (intracellular)
   Genes: AN5916_2

15. R03158, EC 3.1.2.4
   H(+) + CoA + 3-hydroxypropanoate <-> 3-hydroxypropanoyl-CoA(4-) + H2O  (intracellular)
   Genes: AN6844_2

16. 2-Hydroxybutane-1,2,3-tricarboxylate hydro-lyase, EC 4.2.1.79
   (2R,3S)-2-methylcitrate <-> (Z)-but-2-ene-1,2,3-tricarboxylate + H2O  (intracellular)
   Genes: AN6639_2

17. ATP:propanoate phosphotransferase, EC 2.7.2.1, 2.7.2.15
   ATP + propionate <-> propanoyl phosphate + ADP  (intracellular)
   Genes: AN4914_2

18. 1-aminocyclopropane-1-carboxylate aminohydrolase (isomerizing), EC 3.5.99.7
   NH4(+) + 2-oxobutanoate <-> 1-aminocyclopropanecarboxylic acid zwitterion + H2O  (intracellular)
   Genes: AN8210_2 or AN8899_2

19. Succinate:CoA ligase (ADP-forming), EC 6.2.1.4, 6.2.1.5
   ADP + phosphate + succinyl-CoA(5-) <-> CoA + succinate(2-) + ATP  (intracellular)
   Genes: AN1193_2 or AN2295_2 or AN7000_2

20. Succinate:CoA ligase (GDP-forming), EC 6.2.1.4
   H(+) + CoA + succinate(2-) + GTP <-> GDP(2-) + phosphate + succinyl-CoA(5-)  (intracellular)
   Genes: AN1193_2 or AN2295_2 or AN7000_2

Subsystem: Propanoate metabolism